MapMan bin: DNA damage response > nucleotide excision repair (NER) > multi-functional TFIIh complex > core module
Species: Trifolium pratense
Database: MapMan bin assignment (PLAZA 5.0)
Identifier: 14.6.3.2
Parent bin: DNA damage response > nucleotide excision repair (NER) > multi-functional TFIIh complex
Child terms with annotated genes: DNA damage response > nucleotide excision repair (NER) > multi-functional TFIIh complex > core module > subunit XPD (1); DNA damage response > nucleotide excision repair (NER) > multi-functional TFIIh complex > core module > subunit SSL1 (1); DNA damage response > nucleotide excision repair (NER) > multi-functional TFIIh complex > core module > subunit SSL2/XPB (2); DNA damage response > nucleotide excision repair (NER) > multi-functional TFIIh complex > core module > subunit TFB1 (1); DNA damage response > nucleotide excision repair (NER) > multi-functional TFIIh complex > core module > subunit TFB2 (1); DNA damage response > nucleotide excision repair (NER) > multi-functional TFIIh complex > core module > subunit TFB4 (2); DNA damage response > nucleotide excision repair (NER) > multi-functional TFIIh complex > core module > subunit TFB5 (1)

DNA damage response > nucleotide excision repair (NER) > multi-functional TFIIh complex > core module > subunit XPD (1):
- TPR.G36709

DNA damage response > nucleotide excision repair (NER) > multi-functional TFIIh complex > core module > subunit SSL1 (1):
TPR.G16093

DNA damage response > nucleotide excision repair (NER) > multi-functional TFIIh complex > core module > subunit SSL2/XPB (2):
TPR.G12826 TPR.G33074

DNA damage response > nucleotide excision repair (NER) > multi-functional TFIIh complex > core module > subunit TFB1 (1):
- TPR.G13386

DNA damage response > nucleotide excision repair (NER) > multi-functional TFIIh complex > core module > subunit TFB2 (1):
- TPR.G12033

DNA damage response > nucleotide excision repair (NER) > multi-functional TFIIh complex > core module > subunit TFB4 (2):
TPR.G40310, TPR.G24041

DNA damage response > nucleotide excision repair (NER) > multi-functional TFIIh complex > core module > subunit TFB5 (1):
TPR.G38364
